ecYeastGEM_batch (ecModels, model): Valine, leucine and isoleucine degradation
Organism: Saccharomyces cerevisiae S288C
63 reactions and 19 genes.

1. 2-oxo-4-methyl-3-carboxypentanoate decarboxylation (No1)
   (2S)-2-isopropyl-3-oxosuccinate + H+ + 2.2474e-07 prot_P47176 -> 4-methyl-2-oxopentanoate + CO2  (cytoplasm)
   Genes: BAT2

2. leucine transaminase (reversible) (No1)
   4-methyl-2-oxopentanoate + L-glutamate + 2.584e-07 prot_P47176 -> 2-oxoglutarate + L-leucine  (cytoplasm)
   Genes: BAT2

3. 4-aminobutyrate transaminase (No1)
   2-oxoglutarate + gamma-aminobutyrate + 1.8038e-05 prot_P17649 -> L-glutamate + succinic semialdehyde  (cytoplasm)
   Genes: UGA1

4. isoleucine transaminase (reversible) (No1)
   (S)-3-methyl-2-oxopentanoate + L-glutamate + 2.584e-07 prot_P47176 -> 2-oxoglutarate + L-isoleucine  (cytoplasm)
   Genes: BAT2

5. isoleucine transaminase (No1)
   2-oxoglutarate + L-isoleucine + 2.584e-07 prot_P47176 -> (S)-3-methyl-2-oxopentanoate + L-glutamate  (cytoplasm)
   Genes: BAT2

6. valine transaminase (reversible) (No1)
   3-methyl-2-oxobutanoate + L-glutamate + 2.584e-07 prot_P47176 -> 2-oxoglutarate + L-valine  (cytoplasm)
   Genes: BAT2

7. leucine transaminase (No1)
   2-oxoglutarate + L-leucine + 3.0933e-07 prot_P47176 -> 4-methyl-2-oxopentanoate + L-glutamate  (cytoplasm)
   Genes: BAT2

8. valine transaminase (No1)
   2-oxoglutarate + L-valine + 2.2474e-07 prot_P47176 -> 3-methyl-2-oxobutanoate + L-glutamate  (cytoplasm)
   Genes: BAT2

9. 2-oxo-4-methyl-3-carboxypentanoate decarboxylation (No1)
   (2S)-2-isopropyl-3-oxosuccinate [mitochondrion] + H+ [mitochondrion] + 2.2474e-07 prot_P38891 [cytoplasm] -> 4-methyl-2-oxopentanoate [mitochondrion] + CO2 [mitochondrion]
   Genes: BAT1

10. leucine transaminase (reversible) (No1)
   4-methyl-2-oxopentanoate [mitochondrion] + L-glutamate [mitochondrion] + 2.584e-07 prot_P38891 [cytoplasm] -> 2-oxoglutarate [mitochondrion] + L-leucine [mitochondrion]
   Genes: BAT1

11. isoleucine transaminase (No1)
   2-oxoglutarate [mitochondrion] + L-isoleucine [mitochondrion] + 2.584e-07 prot_P38891 [cytoplasm] -> (S)-3-methyl-2-oxopentanoate [mitochondrion] + L-glutamate [mitochondrion]
   Genes: BAT1

12. isoleucine transaminase (reversible) (No1)
   (S)-3-methyl-2-oxopentanoate [mitochondrion] + L-glutamate [mitochondrion] + 2.584e-07 prot_P38891 [cytoplasm] -> 2-oxoglutarate [mitochondrion] + L-isoleucine [mitochondrion]
   Genes: BAT1

13. leucine transaminase (No1)
   2-oxoglutarate [mitochondrion] + L-leucine [mitochondrion] + 3.0933e-07 prot_P38891 [cytoplasm] -> 4-methyl-2-oxopentanoate [mitochondrion] + L-glutamate [mitochondrion]
   Genes: BAT1

14. valine transaminase, mitochondiral (reversible) (No1)
   3-methyl-2-oxobutanoate [mitochondrion] + L-glutamate [mitochondrion] + 2.584e-07 prot_P38891 [cytoplasm] -> 2-oxoglutarate [mitochondrion] + L-valine [mitochondrion]
   Genes: BAT1

15. oxoglutarate dehydrogenase (lipoamide) (No1)
   2-oxoglutarate [mitochondrion] + H+ [mitochondrion] + lipoamide [mitochondrion] + 9.992e-06 prot_P09624 [cytoplasm] + 9.992e-06 prot_P19262 [cytoplasm] + 9.992e-06 prot_P20967 [cytoplasm] -> CO2 [mitochondrion] + S(8)-succinyldihydrolipoamide [mitochondrion]
   Genes: KGD2 and LPD1 and KGD1

16. oxoglutarate dehydrogenase (dihydrolipoamide S-succinyltransferase) (No1)
   CoA [mitochondrion] + S(8)-succinyldihydrolipoamide [mitochondrion] + 9.992e-06 prot_P09624 [cytoplasm] + 9.992e-06 prot_P19262 [cytoplasm] + 9.992e-06 prot_P20967 [cytoplasm] -> dihydrolipoamide [mitochondrion] + succinyl-CoA [mitochondrion]
   Genes: KGD2 and LPD1 and KGD1

17. glycine-cleavage complex (lipoamide) (arm)
   dihydrolipoamide + NAD -> pmet_r_0505  (mitochondrion)
   Genes: (GCV3 and GCV1 and LPD1 and GCV2) or (KGD2 and LPD1 and KGD1)

18. glycine-cleavage complex (lipoamide) (No1)
   3.0899e-07 prot_P09624 [cytoplasm] + 3.0899e-07 prot_P39726 [cytoplasm] + 3.0899e-07 prot_P48015 [cytoplasm] + 3.0899e-07 prot_P49095 [cytoplasm] + pmet_r_0505 [mitochondrion] -> H+ [mitochondrion] + lipoamide [mitochondrion] + NADH [mitochondrion]
   Genes: GCV3 and GCV1 and LPD1 and GCV2

19. glycine-cleavage complex (lipoamide) (No1)
   H+ [mitochondrion] + L-glycine [mitochondrion] + lipoamide [mitochondrion] + 4.2801e-07 prot_P09624 [cytoplasm] + 4.2801e-07 prot_P39726 [cytoplasm] + 4.2801e-07 prot_P48015 [cytoplasm] + 4.2801e-07 prot_P49095 [cytoplasm] -> CO2 [mitochondrion] + S(8)-aminomethyldihydrolipoamide [mitochondrion]
   Genes: GCV3 and GCV1 and LPD1 and GCV2

20. glycine-cleavage system (lipoamide) (No1)
   S(8)-aminomethyldihydrolipoamide [mitochondrion] + THF [mitochondrion] + 1.6898e-07 prot_P09624 [cytoplasm] + 1.6898e-07 prot_P39726 [cytoplasm] + 1.6898e-07 prot_P48015 [cytoplasm] + 1.6898e-07 prot_P49095 [cytoplasm] -> 5,10-methylenetetrahydrofolate [mitochondrion] + ammonium [mitochondrion] + dihydrolipoamide [mitochondrion]
   Genes: GCV3 and GCV1 and LPD1 and GCV2

21. glycine-cleavage complex (lipoamide) (No2)
   9.992e-06 prot_P09624 [cytoplasm] + pmet_r_0505 [mitochondrion] + 9.992e-06 prot_P19262 [cytoplasm] + 9.992e-06 prot_P20967 [cytoplasm] -> H+ [mitochondrion] + lipoamide [mitochondrion] + NADH [mitochondrion]
   Genes: KGD2 and LPD1 and KGD1

22. valine transaminase, mitochondiral (No1)
   2-oxoglutarate [mitochondrion] + L-valine [mitochondrion] + 2.2474e-07 prot_P38891 [cytoplasm] -> 3-methyl-2-oxobutanoate [mitochondrion] + L-glutamate [mitochondrion]
   Genes: BAT1

23. acetyl-CoA C-acyltransferase (palmitoyl-CoA) (No1)
   3-oxooctadecanoyl-CoA [peroxisome] + CoA [peroxisome] + 1.8769e-05 prot_P27796 [cytoplasm] -> acetyl-CoA [peroxisome] + palmitoyl-CoA [peroxisome]
   Genes: POT1

24. acetyl-CoA C-acyltransferase (tetracosanoyl-CoA) (No1)
   3-oxohexacosanoyl-CoA [peroxisome] + CoA [peroxisome] + 1.8769e-05 prot_P27796 [cytoplasm] -> acetyl-CoA [peroxisome] + tetracosanoyl-CoA [peroxisome]
   Genes: POT1

25. acetyl-CoA C-acyltransferase (myristoyl-CoA) (No1)
   3-oxopalmitoyl-CoA [peroxisome] + CoA [peroxisome] + 1.8769e-05 prot_P27796 [cytoplasm] -> acetyl-CoA [peroxisome] + myristoyl-CoA [peroxisome]
   Genes: POT1

26. acetyl-CoA C-acyltransferase (lauroyl-CoA) (No1)
   3-oxotetradecanoyl-CoA [peroxisome] + CoA [peroxisome] + 1.8769e-05 prot_P27796 [cytoplasm] -> acetyl-CoA [peroxisome] + lauroyl-CoA [peroxisome]
   Genes: POT1

27. acetyl-CoA C-acyltransferase (octanoyl-CoA) (No1)
   3-oxodecanoyl-CoA [peroxisome] + CoA [peroxisome] + 1.8769e-05 prot_P27796 [cytoplasm] -> acetyl-CoA [peroxisome] + octanoyl-CoA [peroxisome]
   Genes: POT1

28. acetyl-CoA C-acyltransferase (decanoyl-CoA) (No1)
   3-oxolauroyl-CoA [peroxisome] + CoA [peroxisome] + 1.8769e-05 prot_P27796 [cytoplasm] -> acetyl-CoA [peroxisome] + decanoyl-CoA [peroxisome]
   Genes: POT1

29. aldehyde dehydrogenase (acetaldehyde, NADP) (No1)
   acetaldehyde + H2O + NADP(+) + 1.2626e-05 prot_P54115 -> acetate + 2 H+ + NADPH  (cytoplasm)
   Genes: ALD6

30. aldehyde dehydrogenase (acetylaldehyde, NAD) (No1)
   acetaldehyde [mitochondrion] + H2O [mitochondrion] + NAD [mitochondrion] + 7.7375e-06 prot_P46367 [cytoplasm] -> acetate [mitochondrion] + 2 H+ [mitochondrion] + NADH [mitochondrion]
   Genes: ALD4

31. aldehyde dehydrogenase (acetylaldehyde, NADP) (arm)
   acetaldehyde + H2O + NADP(+) -> pmet_r_0175  (mitochondrion)
   Genes: ALD5 or ALD4

32. aldehyde dehydrogenase (acetylaldehyde, NADP) (No1)
   pmet_r_0175 [mitochondrion] + 7.7375e-06 prot_P40047 [cytoplasm] -> acetate [mitochondrion] + 2 H+ [mitochondrion] + NADPH [mitochondrion]
   Genes: ALD5

33. aldehyde dehydrogenase (acetylaldehyde, NADP) (No2)
   7.7375e-06 prot_P46367 [cytoplasm] + pmet_r_0175 [mitochondrion] -> acetate [mitochondrion] + 2 H+ [mitochondrion] + NADPH [mitochondrion]
   Genes: ALD4

34. aldehyde dehydrogenase (indole-3-acetaldehyde, NAD) (No1)
   H2O [mitochondrion] + indol-3-ylacetaldehyde [mitochondrion] + NAD [mitochondrion] + 3.9085e-06 prot_P46367 [cytoplasm] -> 2 H+ [mitochondrion] + indole-3-acetate [mitochondrion] + NADH [mitochondrion]
   Genes: ALD4

35. aldehyde dehydrogenase (indole-3-acetaldehyde, NADP) (No1)
   H2O + indol-3-ylacetaldehyde + NADP(+) + 1.2626e-05 prot_P54115 -> 2 H+ + indole-3-acetate + NADPH  (cytoplasm)
   Genes: ALD6

36. aldehyde dehydrogenase (indole-3-acetaldehyde, NADP) (arm)
   H2O + indol-3-ylacetaldehyde + NADP(+) -> pmet_r_0178  (mitochondrion)
   Genes: ALD5 or ALD4

37. aldehyde dehydrogenase (indole-3-acetaldehyde, NADP) (No1)
   3.9085e-06 prot_P40047 [cytoplasm] + pmet_r_0178 [mitochondrion] -> 2 H+ [mitochondrion] + indole-3-acetate [mitochondrion] + NADPH [mitochondrion]
   Genes: ALD5

38. aldehyde dehydrogenase (indole-3-acetaldehyde, NADP) (No2)
   3.9085e-06 prot_P46367 [cytoplasm] + pmet_r_0178 [mitochondrion] -> 2 H+ [mitochondrion] + indole-3-acetate [mitochondrion] + NADPH [mitochondrion]
   Genes: ALD4

39. Aminobutyraldehyde dehydrogenase (No1)
   4-aminobutanal [mitochondrion] + H2O [mitochondrion] + NAD [mitochondrion] + 3.9085e-06 prot_P46367 [cytoplasm] -> gamma-aminobutyrate [mitochondrion] + 2 H+ [mitochondrion] + NADH [mitochondrion]
   Genes: ALD4

40. glycine cleavage system (No1)
   L-glycine [mitochondrion] + NAD [mitochondrion] + THF [mitochondrion] + 1.6898e-07 prot_P09624 [cytoplasm] + 1.6898e-07 prot_P39726 [cytoplasm] + 1.6898e-07 prot_P48015 [cytoplasm] + 1.6898e-07 prot_P49095 [cytoplasm] -> 5,10-methylenetetrahydrofolate [mitochondrion] + ammonium [mitochondrion] + CO2 [mitochondrion] + NADH [mitochondrion]
   Genes: GCV3 and GCV1 and LPD1 and GCV2

41. pyruvate dehydrogenase (No1)
   CoA [mitochondrion] + NAD [mitochondrion] + pyruvate [mitochondrion] + 3.9739e-06 prot_P09624 [cytoplasm] + 3.9739e-06 prot_P12695 [cytoplasm] + 3.9739e-06 prot_P16387 [cytoplasm] + 3.9739e-06 prot_P16451 [cytoplasm] + 3.9739e-06 prot_P32473 [cytoplasm] -> acetyl-CoA [mitochondrion] + CO2 [mitochondrion] + NADH [mitochondrion]
   Genes: PDB1 and PDA1 and LPD1 and PDX1 and LAT1

42. acetyl-CoA C-acetyltransferase (No1)
   2 acetyl-CoA [mitochondrion] + 3.0864e-07 prot_P41338 [cytoplasm] -> acetoacetyl-CoA [mitochondrion] + CoA [mitochondrion]
   Genes: ERG10

43. hydroxymethylglutaryl CoA synthase (No1)
   acetoacetyl-CoA [mitochondrion] + acetyl-CoA [mitochondrion] + H2O [mitochondrion] + 0.00066934 prot_P54839 [cytoplasm] -> 3-hydroxy-3-methylglutaryl-CoA [mitochondrion] + CoA [mitochondrion] + H+ [mitochondrion]
   Genes: ERG13

44. acetyl-CoA C-acetyltransferase (reversible) (No1)
   acetoacetyl-CoA [mitochondrion] + CoA [mitochondrion] + 5.5556e-11 prot_P41338 [cytoplasm] -> 2 acetyl-CoA [mitochondrion]
   Genes: ERG10

45. tetrahydrofolate aminomethyltransferase (No1)
   5,10-methenyl-THF [mitochondrion] + H2O [mitochondrion] + 1.6898e-07 prot_P09624 [cytoplasm] + 1.6898e-07 prot_P39726 [cytoplasm] + 1.6898e-07 prot_P48015 [cytoplasm] + 1.6898e-07 prot_P49095 [cytoplasm] -> 5-formyltetrahydrofolic acid [mitochondrion] + H+ [mitochondrion]
   Genes: GCV3 and GCV1 and LPD1 and GCV2

46. acetyl-CoA C-acyltransferase (acetyl-CoA) (No1)
   CoA [peroxisome] + acetoacetyl-CoA [peroxisome] + 1.8769e-05 prot_P27796 [cytoplasm] -> 2 acetyl-CoA [peroxisome]
   Genes: POT1

47. acetyl-CoA C-acyltransferase (butanoyl-CoA) (No1)
   CoA [peroxisome] + 3-oxohexanoyl-CoA [peroxisome] + 1.8769e-05 prot_P27796 [cytoplasm] -> acetyl-CoA [peroxisome] + butanoyl-CoA [peroxisome]
   Genes: POT1

48. acetyl-CoA C-acyltransferase (hexanoyl-CoA) (No1)
   CoA [peroxisome] + 3-oxooctanoyl-CoA [peroxisome] + 1.8769e-05 prot_P27796 [cytoplasm] -> acetyl-CoA [peroxisome] + hexanoyl-CoA [peroxisome]
   Genes: POT1

49. acetyl-CoA C-acyltransferase (stearoyl-CoA) (No1)
   CoA [peroxisome] + 3-oxoicosanoyl-CoA [peroxisome] + 1.8769e-05 prot_P27796 [cytoplasm] -> acetyl-CoA [peroxisome] + stearoyl-CoA [peroxisome]
   Genes: POT1

50. acetyl-CoA C-acyltransferase (icosanoyl-CoA) (No1)
   CoA [peroxisome] + 3-oxodocosanoyl-CoA [peroxisome] + 1.8769e-05 prot_P27796 [cytoplasm] -> acetyl-CoA [peroxisome] + icosanoyl-CoA [peroxisome]
   Genes: POT1

51. acetyl-CoA C-acyltransferase (docosanoyl-CoA) (No1)
   CoA [peroxisome] + 3-oxotetracosanoyl-CoA [peroxisome] + 1.8769e-05 prot_P27796 [cytoplasm] -> acetyl-CoA [peroxisome] + docosanoyl-CoA [peroxisome]
   Genes: POT1

52. acetyl-CoA C-acyltransferase (cis-tetradec-7-enoyl-CoA) (No1)
   CoA [peroxisome] + 3-oxo-cis-hexadec-9-enoyl-CoA [peroxisome] + 1.8769e-05 prot_P27796 [cytoplasm] -> acetyl-CoA [peroxisome] + cis-tetradec-7-enoyl-CoA [peroxisome]
   Genes: POT1

53. acetyl-CoA C-acyltransferase (cis-dodec-5-enoyl-CoA) (No1)
   CoA [peroxisome] + 3-oxo-cis-tetradec-7-enoyl-CoA [peroxisome] + 1.8769e-05 prot_P27796 [cytoplasm] -> acetyl-CoA [peroxisome] + cis-dodec-5-enoyl-CoA [peroxisome]
   Genes: POT1

54. acetyl-CoA C-acyltransferase (cis-dec-3-enoyl-CoA) (No1)
   CoA [peroxisome] + 3-oxo-cis-dodec-5-enoyl-CoA [peroxisome] + 1.8769e-05 prot_P27796 [cytoplasm] -> acetyl-CoA [peroxisome] + cis-dec-3-enoyl-CoA [peroxisome]
   Genes: POT1

55. acetyl-CoA C-acyltransferase (cis-hexadec-7-enoyl-CoA) (No1)
   CoA [peroxisome] + 3-oxo-cis-octadec-9-enoyl-CoA [peroxisome] + 1.8769e-05 prot_P27796 [cytoplasm] -> acetyl-CoA [peroxisome] + cis-hexadec-7-enoyl-CoA [peroxisome]
   Genes: POT1

56. acetyl-CoA C-acyltransferase (cis-tetradec-5-enoyl-CoA) (No1)
   CoA [peroxisome] + 3-oxo-cis-hexadec-7-enoyl-CoA [peroxisome] + 1.8769e-05 prot_P27796 [cytoplasm] -> acetyl-CoA [peroxisome] + cis-tetradec-5-enoyl-CoA [peroxisome]
   Genes: POT1

57. acetyl-CoA C-acyltransferase (cis-dodec-3-enoyl-CoA) (No1)
   CoA [peroxisome] + 3-oxo-cis-tetradec-5-enoyl-CoA [peroxisome] + 1.8769e-05 prot_P27796 [cytoplasm] -> acetyl-CoA [peroxisome] + cis-dodec-3-enoyl-CoA [peroxisome]
   Genes: POT1

58. acetyl-CoA C-acetyltransferase (No1)
   2 acetyl-CoA + 3.0864e-07 prot_P41338 -> acetoacetyl-CoA + CoA  (cytoplasm)
   Genes: ERG10

59. hydroxymethylglutaryl CoA synthase (No1)
   acetoacetyl-CoA + acetyl-CoA + H2O + 0.00066934 prot_P54839 -> 3-hydroxy-3-methylglutaryl-CoA + CoA + H+  (cytoplasm)
   Genes: ERG13

60. acetyl-CoA C-acetyltransferase (reversible) (No1)
   acetoacetyl-CoA + CoA + 5.5556e-11 prot_P41338 -> 2 acetyl-CoA  (cytoplasm)
   Genes: ERG10

61. glycine-cleavage complex (lipoylprotein) (No1)
   L-glycine [mitochondrion] + lipoylprotein [mitochondrion] + 1.6898e-07 prot_P09624 [cytoplasm] + 1.6898e-07 prot_P39726 [cytoplasm] + 1.6898e-07 prot_P48015 [cytoplasm] + 1.6898e-07 prot_P49095 [cytoplasm] -> CO2 [mitochondrion] + S(8)-aminomethyldihydrolipoylprotein [mitochondrion]
   Genes: GCV3 and GCV1 and LPD1 and GCV2

62. glycine-cleavage complex (lipoylprotein) (No1)
   H+ [mitochondrion] + S(8)-aminomethyldihydrolipoylprotein [mitochondrion] + THF [mitochondrion] + 1.6898e-07 prot_P09624 [cytoplasm] + 1.6898e-07 prot_P39726 [cytoplasm] + 1.6898e-07 prot_P48015 [cytoplasm] + 1.6898e-07 prot_P49095 [cytoplasm] -> 5,10-methylenetetrahydrofolate [mitochondrion] + ammonium [mitochondrion] + dihydrolipoylprotein [mitochondrion]
   Genes: GCV3 and GCV1 and LPD1 and GCV2

63. glycine-cleavage complex (lipoylprotein) (No1)
   dihydrolipoylprotein [mitochondrion] + NAD [mitochondrion] + 1.6898e-07 prot_P09624 [cytoplasm] + 1.6898e-07 prot_P39726 [cytoplasm] + 1.6898e-07 prot_P48015 [cytoplasm] + 1.6898e-07 prot_P49095 [cytoplasm] -> H+ [mitochondrion] + lipoylprotein [mitochondrion] + NADH [mitochondrion]
   Genes: GCV3 and GCV1 and LPD1 and GCV2